Chorismate biosynthesis in Desulfuribacillus stibiiarsenatis

Class: Metabolic intermediate biosynthesis. Proteins placed by automatic annotation (unreviewed entries).

Sub-pathway: chorismate from D-erythrose 4-phosphate and phosphoenolpyruvate
Step 2 of 7: 3-dehydroquinate synthase (EC 4.2.3.4). Genes: aroB (BHU72_03880, A0A1E5L7H9)
  7-phospho-2-dehydro-3-deoxy-D-arabino-heptonate = 3-dehydroquinate + phosphate [RHEA:21968]
Step 3 of 7: 3-dehydroquinate dehydratase (EC 4.2.1.10). Genes: aroQ (BHU72_02255, A0A1E5L681)
  3-dehydroquinate = 3-dehydroshikimate + H2O [RHEA:21096]
Step 4 of 7: shikimate dehydrogenase (NADP(+)) (EC 1.1.1.25); quinate/shikimate dehydrogenase [NAD(P)(+)] (EC 1.1.1.282); quinate/shikimate dehydrogenase (NAD(+)) (EC 1.1.1.24). Genes: aroE (BHU72_09150, A0A1E5L3D3)
  shikimate + NADP(+) = 3-dehydroshikimate + NADPH + H(+) [RHEA:17737]
  L-quinate + NAD(+) = 3-dehydroquinate + NADH + H(+) [RHEA:22364]
  shikimate + NAD(+) = 3-dehydroshikimate + NADH + H(+) [RHEA:17741]
Step 5 of 7: shikimate kinase (EC 2.7.1.71). Genes: aroK (BHU72_02140, A0A1E5L7H0)
  shikimate + ATP = 3-phosphoshikimate + ADP + H(+) [RHEA:13121]
Step 6 of 7: 3-phosphoshikimate 1-carboxyvinyltransferase (EC 2.5.1.19). Genes: aroA (BHU72_03920, A0A1E5L727)
  3-phosphoshikimate + phosphoenolpyruvate = 5-O-(1-carboxyvinyl)-3-phosphoshikimate + phosphate [RHEA:21256]
Step 7 of 7: chorismate synthase (EC 4.2.3.5). Genes: aroC (BHU72_03875, A0A1E5L7N0)
  5-O-(1-carboxyvinyl)-3-phosphoshikimate = chorismate + phosphate [RHEA:21020]
